Proline degradation in Micromonospora aurantiaca ATCC 27029

Genome GCF_000145235.1 (Actinomycetota); 2 of 2 orthologous groups present.

- AdhE, Succinate-semialdehyde dehydrogenase (COG1012; EC 1.2.1.16): MICAU_RS04005 (WP_013284006.1, 274 aa), MICAU_RS04010 (WP_013284007.1, 476 aa), MICAU_RS04870 (WP_013284178.1, 501 aa), MICAU_RS04915 (WP_013284186.1, 478 aa), MICAU_RS04920 (WP_013284187.1, 479 aa), MICAU_RS05095 (WP_013284222.1, 542 aa), MICAU_RS07260 (WP_013284646.1, 451 aa), MICAU_RS08340 (WP_013284864.1, 521 aa), MICAU_RS10720 (WP_013285322.1, 496 aa), MICAU_RS10890 (WP_013285357.1, 470 aa), MICAU_RS11060 (WP_013285393.1, 477 aa), MICAU_RS11370 (WP_013285454.1, 480 aa), MICAU_RS24650 (WP_041799333.1, 493 aa), MICAU_RS25325 (WP_030271370.1, 496 aa), MICAU_RS25380 (WP_013288209.1, 480 aa), MICAU_RS25505 (WP_013288234.1, 500 aa), MICAU_RS28705 (WP_174361745.1, 557 aa)
  (1) succinate semialdehyde + NADP(+) + H2O = succinate + NADPH + 2 H(+). (2) succinate semialdehyde + NAD(+) + H2O = succinate + NADH + 2 H(+)
- PutA, Proline dehydrogenase (COG0506; EC 1.5.5.2): MICAU_RS28260 (WP_013288767.1, 306 aa)
  L-proline + a quinone = (S)-1-pyrroline-5-carboxylate + a quinol + H(+)
